Pathway: follicle-stimulating hormone signaling pathway
Species: Pan paniscus
Database: Rat Genome Database Pathway Ontology annotations
Description: Follicle-stimulating hormone signaling is important for the normal development and function of the ovaries and testes. It acts synergistically with the lutenizing hormone.
Identifier: PW:0001071
Synonyms: FSH signaling pathway
Parent terms: is a peptide and protein hormone signaling pathway
Evidence codes: ISO sequence orthology

Genes annotated directly (1):
- MYH9 (myosin heavy chain 9): ISO PMID:20068007

Genes annotated directly: ISO from SMPDB (11):
CGA PRKACB PPP1CA CREB1 GNAS FSHR GNG12 FSHB ADCY2 ESR1 GNB1
